AGORA2 Eremococcus coleocola ACS 139 V Col8: Glyoxylate and dicarboxylate metabolism
Organism: Eremococcus coleocola ACS 139 V Col8
3 reactions and 2 genes.

reaction | equation | compartment | EC | gene rule | PMID
Glyoxylate Oxidase | glyoxylate + Water + Nicotinamide adenine dinucleotide => 2 proton + Nicotinamide adenine dinucleotide - reduced + oxalate(2-) | cytosol | - | HMPREF9257_RS08250 | -
tartronate semialdehyde reductase irreversible | 2-Hydroxy-3-oxopropanoate + proton + Nicotinamide adenine dinucleotide - reduced => D-glycerate + Nicotinamide adenine dinucleotide | cytosol | - | HMPREF9257_RS04960 | -
tartronate semialdehyde reductase, NADP | 2-Hydroxy-3-oxopropanoate + proton + Nicotinamide adenine dinucleotide phosphate - reduced <=> D-glycerate + Nicotinamide adenine dinucleotide phosphate | cytosol | 1.1.1.60 | HMPREF9257_RS04960 | -